Pectin degradation in Flavobacterium hydrocarbonoxydans

Class: Glycan metabolism. Proteins placed by automatic annotation (unreviewed entries).

Sub-pathway: 2-dehydro-3-deoxy-D-gluconate from pectin
Step 1 of 5: pectinesterase (EC 3.1.1.11). Genes: GON26_00155 (A0A6I4NDQ7)
  [(1->4)-alpha-D-galacturonosyl methyl ester](n) + n H2O = [(1->4)-alpha-D-galacturonosyl](n) + n methanol + n H(+) [RHEA:22380]
Step 4 of 5: 5-dehydro-4-deoxy-D-glucuronate isomerase (EC 5.3.1.17). Genes: kduI (GON26_00235, A0A6I4NJ29)
  5-dehydro-4-deoxy-D-glucuronate = 3-deoxy-D-glycero-2,5-hexodiulosonate [RHEA:23896]
